MapMan bin: Protein homeostasis > ubiquitin-proteasome system > ubiquitin-fold protein conjugation > E4 polyubiquitination factor activities > E4 polyubiquitination factor *(UAP1/2)
Species: Solanum tuberosum
Database: MapMan bin assignment (Mercator4 v7, UniTato)
Identifier: 19.2.2.13.1
Parent bin: Protein homeostasis > ubiquitin-proteasome system > ubiquitin-fold protein conjugation > E4 polyubiquitination factor activities

Genes assigned to this bin (2):
- Soltu.DM.12G016650
- Soltu.DM.02G033240
